Organism: Corynebacterium anserum. Proteins placed by automatic annotation (unreviewed entries).

Member: phosphatidylglycerol--prolipoprotein diacylglyceryl transferase (EC 2.5.1.145). Genes: lgt (GP473_03705, A0A7G7YN33)
  L-cysteinyl-[prolipoprotein] + a 1,2-diacyl-sn-glycero-3-phospho-(1'-sn-glycerol) = an S-1,2-diacyl-sn-glyceryl-L-cysteinyl-[prolipoprotein] + sn-glycerol 1-phosphate + H(+) [RHEA:56712]

Pathway: lipoprotein biosynthesis (diacylglyceryl transfer) (protein modification) in Corynebacterium anserum.
